Pathway: Folate biosynthesis - Leuconostoc citreum
KEGG pathway lci00790
Organism: Leuconostoc citreum (Prokaryotes > Bacteria > Bacilli > Leuconostoc)
Projected from a reference pathway through KEGG orthologs, so not all of it need apply to this organism.
Class: Metabolism > Metabolism of cofactors and vitamins

Tetrahydrofolate biosynthesis, GTP => THF (module M00126, partly present)
1. GTP => Formamidopyrimidine nucleoside triphosphate. GTP + H2O <=> Formamidopyrimidine nucleoside triphosphate (R00428, EC 3.5.4.16). Catalysed by GTP cyclohydrolase IA: folE (LCK_00967).
2. Formamidopyrimidine nucleoside triphosphate => 2,5-Diaminopyrimidine nucleoside triphosphate. Formamidopyrimidine nucleoside triphosphate + H2O <=> 2,5-Diaminopyrimidine nucleoside triphosphate + Formate (R05046, EC 3.5.4.16). Catalysed by GTP cyclohydrolase IA: folE.
3. 2,5-Diaminopyrimidine nucleoside triphosphate <=> 2,5-Diamino-6-(5'-triphosphoryl-3',4'-trihydroxy-2'-oxopentyl)-amino-4-oxopyrimidine (R05048, EC 3.5.4.16). Catalysed by GTP cyclohydrolase IA: folE.
4. 2,5-Diamino-6-(5'-triphosphoryl-3',4'-trihydroxy-2'-oxopentyl)-amino-4-oxopyrimidine => 7,8-Dihydroneopterin 3'-triphosphate. 7,8-Dihydroneopterin 3'-triphosphate + H2O <=> 2,5-Diamino-6-(5'-triphosphoryl-3',4'-trihydroxy-2'-oxopentyl)-amino-4-oxopyrimidine (R04639, EC 3.5.4.16). Catalysed by GTP cyclohydrolase IA: folE.
5. 7,8-Dihydroneopterin 3'-triphosphate => Dihydroneopterin phosphate. Reaction R04638. No gene is listed for this step.
6. Dihydroneopterin phosphate => 7,8-Dihydroneopterin. Reaction R04621. No gene is listed for this step.
7. 7,8-Dihydroneopterin => 6-(Hydroxymethyl)-7,8-dihydropterin. 7,8-Dihydroneopterin <=> Glycolaldehyde + 6-(Hydroxymethyl)-7,8-dihydropterin (R03504, EC 4.1.2.25). Catalysed by 7,8-dihydroneopterin aldolase/epimerase/oxygenase: folB (LCK_00969).
8. 6-(Hydroxymethyl)-7,8-dihydropterin => 6-Hydroxymethyl-7,8-dihydropterin diphosphate. ATP + 6-(Hydroxymethyl)-7,8-dihydropterin <=> AMP + 6-Hydroxymethyl-7,8-dihydropterin diphosphate (R03503, EC 2.7.6.3). Catalysed by 2-amino-4-hydroxy-6-hydroxymethyldihydropteridine diphosphokinase: folK (LCK_00968).
9. From the product of step 7: 6-(Hydroxymethyl)-7,8-dihydropterin => Dihydropteroate. 6-(Hydroxymethyl)-7,8-dihydropterin + 4-Aminobenzoate <=> Dihydropteroate + H2O (R03066, EC 2.5.1.15). Catalysed by dihydropteroate synthase: folP (LCK_00964).
10. From the product of step 8: 6-Hydroxymethyl-7,8-dihydropterin diphosphate => Dihydropteroate. 6-Hydroxymethyl-7,8-dihydropterin diphosphate + 4-Aminobenzoate <=> Diphosphate + Dihydropteroate (R03067, EC 2.5.1.15). Catalysed by dihydropteroate synthase: folP.
11. Dihydropteroate => Dihydrofolate. ATP + Dihydropteroate + L-Glutamate <=> ADP + Orthophosphate + Dihydrofolate (R02237, EC 6.3.2.12, 6.3.2.17). Catalysed by dihydrofolate synthase / folylpolyglutamate synthase: folC1 (LCK_00367), folC2 (LCK_00966), folC3 (LCK_01016).
12. Dihydrofolate <=> Tetrahydrofolate. Tetrahydrofolate + NAD+ <=> Dihydrofolate + NADH + H+ (R00936, EC 1.5.1.3). Catalysed by dihydrofolate reductase: folA (LCK_00692). Alternatively: Tetrahydrofolate + NADP+ <=> Dihydrofolate + NADPH + H+ (R00939, EC 1.5.1.3). Catalysed by dihydrofolate reductase: folA.

Further reactions
GTP => 2,5-Diamino-6-(5-phospho-D-ribosylamino)pyrimidin-4(3H)-one. GTP + 4 H2O <=> Formate + 2,5-Diamino-6-(5-phospho-D-ribosylamino)pyrimidin-4(3H)-one + 2 Orthophosphate (R00425, EC 3.5.4.25). Catalysed by 3,4-dihydroxy 2-butanone 4-phosphate synthase / GTP cyclohydrolase II: ribA (LCK_00764).
7,8-Dihydroneopterin => 7,8-Dihydroxanthopterin. 7,8-Dihydroneopterin + Oxygen <=> 7,8-Dihydroxanthopterin + Formate + Glycolaldehyde (R11037, EC 1.13.11.81). Catalysed by 7,8-dihydroneopterin aldolase/epimerase/oxygenase: folB.
7,8-Dihydroneopterin <=> 7,8-Dihydromonapterin (R11073, EC 5.1.99.8). Catalysed by 7,8-dihydroneopterin aldolase/epimerase/oxygenase: folB.
Dihydrofolate <=> Folate. Dihydrofolate + NAD+ <=> Folate + NADH + H+ (R02235, EC 1.5.1.3). Catalysed by dihydrofolate reductase: folA.
Folate => Tetrahydrofolate. Tetrahydrofolate + 2 NAD+ <=> Folate + 2 NADH + 2 H+ (R00937, EC 1.5.1.3). Catalysed by dihydrofolate reductase: folA.
Tetrahydrofolate <=> THF-L-glutamate. ATP + Tetrahydrofolate + L-Glutamate <=> ADP + Orthophosphate + THF-L-glutamate (R00942, EC 6.3.2.17). Catalysed by dihydrofolate synthase / folylpolyglutamate synthase: folC1, folC2, folC3.
Folate => Tetrahydrofolate. Tetrahydrofolate + 2 NADP+ <=> Folate + 2 NADPH + 2 H+ (R00940, EC 1.5.1.3). Catalysed by dihydrofolate reductase: folA.
Dihydrofolate <=> Folate. Dihydrofolate + NADP+ <=> Folate + NADPH + H+ (R02236, EC 1.5.1.3). Catalysed by dihydrofolate reductase: folA.
7,8-Dihydrobiopterin => Tetrahydrobiopterin. Tetrahydrobiopterin + NADP+ <=> 7,8-Dihydrobiopterin + NADPH + H+ (R11765, EC 1.5.1.3). Catalysed by dihydrofolate reductase: folA.
THF-polyglutamate <=> THF-polyglutamate. ATP + THF-polyglutamate(n) + L-Glutamate <=> ADP + Orthophosphate + THF-polyglutamate(n+1) (R04241, EC 6.3.2.17). Catalysed by dihydrofolate synthase / folylpolyglutamate synthase: folC1, folC2, folC3.

Compounds on the reference map, across all species
GTP; Tetrahydrofolate; 5-Phospho-alpha-D-ribose 1-diphosphate; 4-Hydroxybenzoate; Chorismate; Glycolaldehyde; Dihydrobiopterin; Tetrahydrobiopterin; Dihydrofolate; Folate; 4-Aminobenzoate; Sepiapterin; Dihydropteroate; 5,6,7,8-Tetrahydromethanopterin; 6-(Hydroxymethyl)-7,8-dihydropterin; 2,5-Diamino-6-(5-phospho-D-ribosylamino)pyrimidin-4(3H)-one; Pyrimidodiazepine; 7,8-Dihydrobiopterin; THF-polyglutamate; 6-Pyruvoyltetrahydropterin; 6-Lactoyl-5,6,7,8-tetrahydropterin; 6-Hydroxymethyl-7,8-dihydropterin diphosphate; 7,8-Dihydroneopterin; 7,8-Dihydroneopterin 3'-triphosphate; Formamidopyrimidine nucleoside triphosphate; 2,5-Diaminopyrimidine nucleoside triphosphate; Molybdopterin; Dihydroneopterin phosphate; Neopterin; 7,8-Dihydromethanopterin; 2,5-Diamino-6-(5'-triphosphoryl-3',4'-trihydroxy-2'-oxopentyl)-amino-4-oxopyrimidine; Biopterin; THF-L-glutamate; 4-Amino-4-deoxychorismate; 4a-Hydroxytetrahydrobiopterin; 7-Cyano-7-carbaguanine; 7-Aminomethyl-7-carbaguanine; Molybdoenzyme molybdenum cofactor; Precursor Z; Tetrahydrosarcinapterin; Adenylated molybdopterin; Guanylyl molybdenum cofactor; 6-Carboxy-5,6,7,8-tetrahydropterin; 7-Carboxy-7-carbaguanine; L-threo-Tetrahydrobiopterin; 4-(beta-D-Ribofuranosyl)aniline 5'-phosphate; N-[(7,8-Dihydropterin-6-yl)methyl]-4-(beta-D-ribofuranosyl)aniline 5'-phosphate; 7,8-Dihydroneopterin 2'-phosphate; 7,8-Dihydroneopterin 2',3'-cyclic phosphate; 5,6,7,8-Tetrahydromonapterin; 7,8-Dihydromonapterin; 7,8-Dihydroxanthopterin; 7,8-Dihydromonapterin 3'-triphosphate; 4-(beta-D-Ribofuranosyl)phenol 5'-phosphate; (8S)-3',8-Cyclo-7,8-dihydroguanosine 5'-triphosphate; Cytidylyl molybdenum cofactor; Thio-molybdenum cofactor; 6-(1'-Hydroxy-2'-oxopropyl)-tetrahydropterin

Related pathways
Purine metabolism; Benzoate degradation; Phenylalanine, tyrosine and tryptophan biosynthesis; One carbon pool by folate; Methane metabolism
